Phospholipid biosynthesis in Pseudorhizobium banfieldiae NT-26

Genome GCF_000967425.1 (Alphaproteobacteria); 7 of 8 orthologous groups present.

- PlsC, 1-acyl-sn-glycerol-3-phosphate acyltransferase (COG0204; EC 2.3.1.51): NT26_RS00130 (WP_052641599.1, 263 aa), NT26_RS02825 (WP_052637264.1, 269 aa), NT26_RS16300 (WP_052640315.1, 267 aa)
- CdsA, CDP-diglyceride synthetase (COG0575; EC 2.7.7.41): NT26_RS07675 (WP_052638224.1, 277 aa)
- Cls, Phosphatidylserine/phosphatidylglycerophosphate/cardiolipin synthase (COG1502; EC 2.7.8.8): NT26_RS03840 (WP_052637461.1, 495 aa), NT26_RS14110 (WP_052639581.1, 500 aa), NT26_RS17255 (WP_052640565.1, 485 aa)
- Psd, Phosphatidylserine decarboxylase (COG0688; EC 4.1.1.65): NT26_RS05255 (WP_052641889.1, 232 aa)
- PgsA, Phosphatidylglycerophosphate synthase (COG0558; EC 2.7.8.5): NT26_RS02860 (WP_052637271.1, 258 aa), NT26_RS05550 (WP_052637809.1, 193 aa), NT26_RS06455 (WP_244467672.1, 257 aa)
- PgpA, Phosphatidylglycerophosphatase A (COG1267; EC 3.1.3.27): NT26_RS02865 (WP_052637272.1, 169 aa)
- PgpB, Membrane-associated phospholipid phosphatase (COG0671; EC 3.1.3.27): NT26_RS10615 (WP_052638796.1, 235 aa), NT26_RS15215 (WP_244467624.1, 214 aa)
Not found in this genome: PlsB (COG2937)
